TGF-beta signaling pathway - Bufo bufo (common toad)
KEGG pathway bbuf04350
Organism: Bufo bufo (common toad) (Eukaryotes > Animals > Amphibians > Anura)
Derived from the reference map by orthology, which does not show that the pathway is active here.
Class: Environmental Information Processing > Signal transduction

[Interactions and regulation (reference wiring, genes placed by orthology)]
BMP2 group (BMP2, BMP4, BMP6, 120991637 [BMP2]) activates BMPR1A group (BMPR1A, BMPR1B, ACVRL1, ACVR1, 120991973 [ACVR1], 120991974 [ACVR1], 120991975 [ACVR1], 120991976 [ACVR1]).
BMPR1A group activates SMAD1/SMAD9 by phosphorylation.
BMPR1A group binds BMPR2/ACVR2A and the complex of HJV + NEO1.
INHBB activates BMPR1A group.
The complex of SMAD4/120981775 [SMAD4] + SMAD1/SMAD9 induces expression of 120992123 [HAMP].
The complex of Fe3+ + 120997602 [TF]/120997605 [TF] activates TFRC.
TFRC activates TFR2.
TFR2 binds HJV.
Fe3+ binds 120997602 [TF]/120997605 [TF].
NEO1 binds HJV.
RGMA/RGMB binds BMPR1A group.
SMAD1/SMAD9 activates SMAD4/120981775 [SMAD4].
GREM1 inhibits BMP4 group (BMP2, BMP4, BMP5, BMP6, BMP7, GDF5, GDF6, GDF7, AMH, 120991637 [BMP2], 120986363 [BMP7], 120993425 [BMP8]).
BMP4 group activates BMPR2/AMHR2.
120994177 [NBL1] inhibits BMP4 group.
CHRD inhibits BMP4 group.
BMP2/BMP4/120991637 [BMP2] activates BMPR1A group.
NOG/121007392 [NOG] inhibits BMP4 group.
BAMBI inhibits BMPR1A group.
The complex of SMAD4/120981775 [SMAD4] + SMAD1/SMAD9 induces expression of ID2/ID3/ID4.
MAPK1 inhibits SMAD1/SMAD9 and SMAD2/SMAD3.
SMAD2/SMAD3 activates SMAD4/120981775 [SMAD4].
120985401 [TMEM53] inhibits SMAD1/SMAD9.
LEMD3 inhibits SMAD1/SMAD9 and SMAD2/SMAD3.
THBS1 inhibits LTBP1.
LTBP1 inhibits TGFB1/TGFB2.
TGFB1/TGFB2 activates TGFBR2.
TGFBR2 activates RHOA/RHOC/121009570 [RHOA] and PPP2R1A group (PPP2R1A, PPP2R1B, PPP2CB, PPP2CA).
PPP2R1A group activates RPS6KB1/RPS6KB2 by dephosphorylation.
RHOA/RHOC/121009570 [RHOA] activates ROCK1.
DCN inhibits TGFB1/TGFB2.
120980459 [IFNG] indirectly activates SMAD6/SMAD7/120982513 [SMAD6].
SMAD6/SMAD7/120982513 [SMAD6] inhibits SMAD2/SMAD3 and SMAD1/SMAD9.
SMAD6/SMAD7/120982513 [SMAD6] binds SMURF2.
SMURF2 inhibits the complex of TGFBR2 + TGFBR1.
120977834 [TNF] indirectly activates SMAD6/SMAD7/120982513 [SMAD6].
BAMBI inhibits TGFBR1.
TGFBR1 activates SMAD2/SMAD3 by phosphorylation.
ZFYVE9/ZFYVE16 dissociates from SMAD2/SMAD3.
The complex of SMAD4/120981775 [SMAD4] + SMAD2/SMAD3 activates the complex of TFDP1 + E2F4/E2F5 + RBL1.
The complex of TFDP1 + E2F4/E2F5 + RBL1 represses expression of MYC.
MYC inhibits 120991543 [CDKN2B].
The complex of SKP1 + CUL1 + RBX1 inhibits SMAD2/SMAD3.
SKI binds the complex of NCOR1 + SKIL + HDAC1/HDAC2/120991905 [HDAC1_2] + SIN3A.
The complex of SKI + NCOR1 + SKIL + HDAC1/HDAC2/120991905 [HDAC1_2] + SIN3A inhibits SMAD4/120981775 [SMAD4].
FMOD inhibits TGFB1/TGFB2.
EMP3 binds TGFBR2.
LRRC32/NRROS/120978068 [LRRC32] activates TGFB1/TGFB2 by binding.
TGIF1/TGIF2 inhibits SMAD2/SMAD3.
The complex of SP1 + EP300/CREBBP induces expression of 120991543 [CDKN2B].
FST inhibits INHBA/INHBB.
INHBA/INHBB activates ACVR2A/ACVR2B.
INHBA/INHBB inhibits TGFB1/TGFB2 and NODAL group (NODAL, 120987215 [NODAL], 120987223 [NODAL], 120987225 [NODAL]).
NODAL group activates ACVR2A/ACVR2B.
LEFTY1 inhibits TGFB1/TGFB2 and NODAL group.
BAMBI inhibits ACVRL1 group (ACVRL1, ACVR1, ACVR1B, 120991973 [ACVR1], 120991974 [ACVR1], 120991975 [ACVR1], 120991976 [ACVR1]).
ACVRL1 group activates SMAD2/SMAD3 by phosphorylation.
ACVR1B/ACVR1C activates SMAD2/SMAD3 by phosphorylation.
The complex of SMAD4/120981775 [SMAD4] + SMAD2/SMAD3 induces expression of PITX2.

[Genes]
SKP1 (121009396): S-phase kinase-associated protein 1 [K03094]
120977834: tumor necrosis factor superfamily, member 2 [K03156]
CUL1 (121002808): cullin-1 isoform X1 [K03347]
PPP2R1A (120991822): serine/threonine-protein phosphatase 2A 65 kDa regulatory subunit A alpha isoform [K03456]
PPP2R1B (120996511): serine/threonine-protein phosphatase 2A 65 kDa regulatory subunit A beta isoform [K03456]
RBX1 (120979112): E3 ubiquitin-protein ligase RBX1 [K03868; EC 2.3.2.32]
MAPK1 (120988704): mitogen-activated protein kinase 1 [K04371; EC 2.7.11.24]
MYC (121001196): myc proto-oncogene protein isoform X1 [K04377]
PPP2CB (120989650): serine/threonine-protein phosphatase 2A catalytic subunit beta isoform [K04382; EC 3.1.3.16]
PPP2CA (121009402): serine/threonine-protein phosphatase 2A catalytic subunit alpha isoform [K04382; EC 3.1.3.16]
TGFBR2 (121002016): TGF-beta receptor type-2 [K04388; EC 2.7.11.30]
EP300 (120979588): histone acetyltransferase p300 isoform X1 [K04498; EC 2.3.1.48]
CREBBP (121008964): CREB-binding protein isoform X1 [K04498; EC 2.3.1.48]
SMAD2 (120992261): mothers against decapentaplegic homolog 2 isoform X1 [K04500]
120981775: mothers against decapentaplegic homolog 4 [K04501]
SMAD4 (120992204): mothers against decapentaplegic homolog 4 isoform X1 [K04501]
RHOA (120979702): transforming protein RhoA [K04513]
RHOC (120994972): rho-related GTP-binding protein RhoC [K04513]
121009570: transforming protein RhoA-like [K04513]
ROCK1 (121000954): rho-associated protein kinase 1 [K04514; EC 2.7.11.39]
NCOR1 (120994647): nuclear receptor co-repressor 1 [K04650]
CHRD (120996914): chordin [K04657]
NOG (121004329): noggin [K04658]
121007392: noggin [K04658]
DCN (120979809): decorin [K04660]
FST (120992320): follistatin [K04661]
BMP4 (120981976): bone morphogenetic protein 4 [K04662]
BMP5 (120998088): bone morphogenetic protein 5 [K04663]
GDF5 (121004885): growth differentiation factor 5 [K04664]
AMH (120991619): anti-mullerian hormone [K04665]
120987215: nodal homolog 2-A-like [K04666]
120987223: nodal homolog 2-A-like [K04666]
120987225: nodal homolog 2-A-like [K04666]
NODAL (121005652): nodal homolog [K04666]
INHBA (121001450): inhibin beta A chain [K04667]
LEFTY1 (120999615): left-right determination factor [K04668]
ACVR2A (121008845): activin receptor type-2A isoform X1 [K04670; EC 2.7.11.30]
BMPR2 (121009036): bone morphogenetic protein receptor type-2 isoform X1 [K04671; EC 2.7.11.30]
AMHR2 (120993925): anti-Muellerian hormone type-2 receptor [K04672; EC 2.7.11.30]
BMPR1A (121004684): bone morphogenetic protein receptor type-1A isoform X1 [K04673; EC 2.7.11.30]
TGFBR1 (121000934): TGF-beta receptor type-1 isoform X1 [K04674; EC 2.7.11.30]
120991973: activin receptor type-1-like [K04675; EC 2.7.11.30]
120991974: activin receptor type-1-like [K04675; EC 2.7.11.30]
120991975: activin receptor type-1-like [K04675; EC 2.7.11.30]
120991976: activin receptor type-1-like [K04675; EC 2.7.11.30]
ACVRL1 (120995938): serine/threonine-protein kinase receptor R3 [K04675; EC 2.7.11.30]
ACVR1 (121007516): activin receptor type-1 isoform X1 [K04675; EC 2.7.11.30]
SMAD1 (120990011): mothers against decapentaplegic homolog 1 [K04676]
120982513: mothers against decapentaplegic homolog 6 [K04677]
SMAD6 (120986028): mothers against decapentaplegic homolog 6 [K04677]
SMURF2 (121004955): E3 ubiquitin-protein ligase SMURF2 isoform X1 [K04678; EC 2.3.2.26]
ZFYVE9 (120978660): MAD, mothers against decapentaplegic interacting protein [K04679]
ZFYVE16 (120992482): MAD, mothers against decapentaplegic interacting protein [K04679]
RBL1 (121003292): retinoblastoma-like protein 1 isoform X1 [K04681]
E2F4 (120980153): transcription factor E2F4 [K04682]
E2F5 (121001081): transcription factor E2F5 [K04682]
TFDP1 (120995762): transcription factor Dp-1 [K04683]
SP1 (120996097): transcription factor Sp1 [K04684]
120991543: cyclin-dependent kinase inhibitor 2B [K04685]
PITX2 (120991709): paired-like homeodomain transcription factor 2 [K04686]
120980459: interferon gamma-like [K04687]
RPS6KB1 (120995444): ribosomal protein S6 kinase beta-1 [K04688; EC 2.7.11.1]
RPS6KB2 (121003072): ribosomal protein S6 kinase beta-2 [K04688; EC 2.7.11.1]
120991905: histone deacetylase 1-like [K06067; EC 3.5.1.98]
HDAC1 (120995399): histone deacetylase 1 [K06067; EC 3.5.1.98]
HDAC2 (120998274): histone deacetylase 2 [K06067; EC 3.5.1.98]
TFRC (120997999): transferrin receptor protein 1 isoform X1 [K06503]
NEO1 (120985635): neogenin [K06766]
FBN1 (120985829): fibrillin-1 [K06825]
RGMB (120992539): RGM domain family member B [K06847]
FMOD (120993361): fibromodulin [K08121]
BAMBI (121002793): BMP and activin membrane-bound inhibitor [K10162]
SIN3A (120985664): paired amphipathic helix protein Sin3a [K11644]
TGFB1 (121009227): transforming growth factor beta-1 proprotein isoform X1 [K13375]
TGFB2 (120999513): transforming growth factor beta-2 proprotein [K13376]
ACVR1B (120995939): activin receptor type-1B [K13567; EC 2.7.11.30]
ACVR1C (121007673): activin receptor type-1C isoform X1 [K13568; EC 2.7.11.30]
BMPR1B (120989824): bone morphogenetic protein receptor type-1B [K13578; EC 2.7.11.30]
ACVR2B (121002415): activin receptor type-2B [K13596; EC 2.7.11.30]
120997602: serotransferrin-B-like [K14736]
120997605: serotransferrin-A-like [K14736]
BMP6 (121001161): bone morphogenetic protein 6 [K16620]
120986363: bone morphogenetic protein 7 [K16621]
BMP7 (121004789): bone morphogenetic protein 7 [K16621]
120993425: bone morphogenetic protein 8 [K16622]
SMAD9 (120996286): mothers against decapentaplegic homolog 9 [K16791]
THBS1 (120981693): thrombospondin-1 [K16857]
ID2 (120997427): DNA-binding protein inhibitor ID2 [K17693]
ID3 (120995229): DNA-binding protein inhibitor ID3 [K17694]
ID4 (121001620): DNA-binding protein inhibitor ID4 [K17695]
SKIL (120997880): Ski-like protein [K18499]
TGIF1 (121001757): homeobox protein TGIF1 [K19383]
LEMD3 (120980272): inner nuclear membrane protein Man1 [K19410]
TGIF2 (121005719): homeobox protein TGIF2 [K19553]
120994177: neuroblastoma suppressor of tumorigenicity 1 [K19558]
LTBP1 (120998744): latent transforming growth factor beta binding protein 1 [K19559]
SMAD7 (120992256): mothers against decapentaplegic homolog 7 [K19631]
GDF6 (121001393): growth differentiation factor 6 [K20012]
GDF7 (120997345): growth differentiation factor 7 [K20013]
120991637: bone morphogenetic protein 2 [K21283]
BMP2 (120998902): bone morphogenetic protein 2 [K21283]
INHBB (121008189): inhibin beta B chain [K22687]
RGMA (120985968): repulsive guidance molecule A [K23096]
HJV (120981653): hemojuvelin [K23100]
120992123: hepcidin-like [K23106]
GREM1 (120981959): gremlin [K23318]
THSD4 (120985750): thrombospondin type-1 domain-containing protein 4 [K23377]
SMAD3 (120986029): mothers against decapentaplegic homolog 3 isoform X1 [K23605]
TFR2 (120986675): transferrin receptor protein 2 isoform X1 [K23910]
EMP3 (121003157): epithelial membrane protein 3 [K26257]
120978068: transforming growth factor beta activator LRRC32 [K26316]
LRRC32 (120996500): transforming growth factor beta activator LRRC32 [K26316]
NRROS (120997608): transforming growth factor beta activator LRRC33 [K26317]
SKI (120997406): Ski oncogene [K26503]
120985401: transmembrane protein 53 [K28359]
